One subsystem of EMBL GEMs Alicyclobacillus kakegawensis NBRC 103104, a genome-scale metabolic model of Alicyclobacillus kakegawensis NBRC 103104: 94 reactions and 84 genes.
The model file names no subsystems; reactions are grouped by the subsystem or pathway that their identifiers have in BiGG, VMH, KEGG or MetaCyc, so a group may be only a fragment of its pathway.

- (S)-Propane-1,2-diol [extracellular space] ⇌ (S)-Propane-1,2-diol [cytosol]. S-Propane-1,2-diol facilitated transport, no gene assigned.
- H+ + L-Lactaldehyde + NADH ⇌ (S)-Propane-1,2-diol + NAD+ in the cytosol. Lacaldehyde reductase (S-propane-1,2-diol forming) (EC 1.1.1.77), encoded by WP_067936729.1.
- H2O + 2-Hydroxyhepta-2-4-dienedioate → 2,4-Dihydroxyhept-2-enedioate in the cytosol. 2hh24dd hydratase, encoded by WP_067935920.1.
- 2,4-Dihydroxyhept-2-enedioate → Pyruvate + Succinic semialdehyde in the cytosol. 2,4-dihydroxyhept-2-ene-1,7-dioic acid aldolase (EC 4.1.2.52), no gene assigned.
- Methylisocitrate ⇌ Pyruvate + Succinate in the cytosol. Methylisocitrate lyase (EC 4.1.3.30), encoded by WP_067933825.1.
- Propanoyl-CoA + Succinate → Propionate (n-C3:0) + Succinyl-CoA in the cytosol. Propanoyl-CoA: succinate CoA-transferase (EC 2.8.3.1), encoded by WP_067930325.1.
- 5-Dehydro-D-gluconate + H+ + NADPH ⇌ D-Gluconate + NADP+ in the cytosol. 5-dehydro-D-gluconate reductase (EC 1.1.1.69), encoded by WP_067933585.1.
- ATP + D-Gluconate → 6-Phospho-D-gluconate + ADP + H+ in the cytosol. Gluconokinase (EC 2.7.1.12), encoded by WP_067935949.1.
- N-acetylmuramate 6-phosphate + H2O → N-Acetyl-D-glucosamine 6-phosphate + D-Lactate in the cytosol. N-acetylmuramate 6-phosphate hydrolase (EC 4.2.1.126), encoded by WP_067930046.1.
- N-Acetyl-D-glucosamine 6-phosphate + H2O → Acetate + D-Glucosamine 6-phosphate in the cytosol. N-acetylglucosamine-6-phosphate deacetylase (EC 3.5.1.25), encoded by WP_067931725.1.
- D-Glucosamine 6-phosphate + H2O → D-Fructose 6-phosphate + Ammonium in the cytosol. Glucosamine-6-phosphate deaminase (EC 3.5.99.6), encoded by WP_067933921.1.
- D-Mannitol 1-phosphate + NAD+ ⇌ D-Fructose 6-phosphate + H+ + NADH in the cytosol. Mannitol-1-phosphate 5-dehydrogenase (EC 1.1.1.17), encoded by WP_067935496.1.
- D-Mannose 6-phosphate ⇌ D-Fructose 6-phosphate in the cytosol. Mannose-6-phosphate isomerase (EC 5.3.1.8), encoded by WP_067930875.1 or WP_083520734.1.
- NAD+ + D-Sorbitol 6-phosphate ⇌ D-Fructose 6-phosphate + H+ + NADH in the cytosol. Sorbitol-6-phosphate dehydrogenase (EC 1.1.1.140), encoded by WP_067934176.1.
- N-Acetyl-D-mannosamine 6-phosphate ⇌ N-Acetyl-D-glucosamine 6-phosphate in the cytosol. N-acetylmannosamine 6-phosphate epimerase (EC 5.1.3.9), encoded by WP_067934105.1.
- Adenosine + H2O → Adenine + D-Ribose in the cytosol. Adenosine hydrolase (EC 3.2.2.8), encoded by WP_067931176.1.
- ATP + D-Ribose → ADP + H+ + Alpha-D-Ribose 5-phosphate in the cytosol. Ribokinase (EC 2.7.1.15), encoded by WP_067932605.1.
- Methanol + NAD+ ⇌ Formaldehyde + H+ + NADH in the cytosol. Alcohol dehydrogenase (methanol) (EC 1.1.1.244), encoded by WP_067936729.1.
- D-Glyceraldehyde + H+ + NADH ⇌ Glycerol + NAD+ in the cytosol. Alcohol dehydrogenase (glycerol) (EC 1.1.1.72), encoded by WP_067936729.1.
- ATP + Glycerol → ADP + Glycerol 3-phosphate + H+ in the cytosol. Glycerol kinase (EC 2.7.1.30), encoded by WP_067933972.1.
- NAD+ + Butanol ⇌ Butanal + H+ + NADH in the cytosol. Alcohol dehydrogenase (butanol) (EC 1.1.1, 1.1.1.-), encoded by WP_067936729.1.
- Butanal + H2O + NAD+ → Butyrate (n-C4:0) + 2 H+ + NADH in the cytosol. Aldehyde dehydrogenase (butanal, NAD), encoded by WP_067933912.1.
- Allantoate + 2 H+ + 2 H2O → CO2 + 2 Ammonium + (-)-Ureidoglycolate in the cytosol. Allantoate amidohydrolase (EC 3.5.3.9), encoded by WP_067935484.1.
- D-Altronate → 2-Dehydro-3-deoxy-D-gluconate + H2O in the cytosol. Altronate hydrolase (EC 4.2.1.7), encoded by WP_067934209.1.
- 2-Dehydro-3-deoxy-D-gluconate + ATP → 2-Dehydro-3-deoxy-D-gluconate 6-phosphate + ADP + H+ in the cytosol. 2-dehydro-3-deoxygluconokinase (EC 2.7.1.45), encoded by WP_067934211.1.
- N-Acetyl-D-mannosamine + ATP → N-Acetyl-D-mannosamine 6-phosphate + ADP + H+ in the cytosol. N-acetyl-D-mannosamine kinase (EC 2.7.1.60), encoded by WP_067932752.1.
- D Arabinose ⇌ D-Ribulose in the cytosol. L-fucose isomerase (EC 5.3.1.3), encoded by WP_067931270.1.
- L-Arabinose ⇌ L-Ribulose in the cytosol. L-arabinose isomerase (EC 5.3.1.4), encoded by WP_067934442.1.
- ATP + L-Ribulose → ADP + H+ + L-Ribulose 5-phosphate in the cytosol. L-ribulokinase (L-ribulose) (EC 2.7.1.16), encoded by WP_067934444.1.
- L-Ribulose 5-phosphate ⇌ D-Xylulose 5-phosphate in the cytosol. L-ribulose-phosphate 4-epimerase (EC 5.1.3.4), encoded by WP_067934404.1 or WP_067934440.1.
- L-ascorbate-6-phosphate + H2O → 3-keto-L-gulonate-6-phosphate + H+ in the cytosol. L-ascorbate 6-phosphate lactonase (EC 3.1.1.-), no gene assigned.
- 3-keto-L-gulonate-6-phosphate + H+ → CO2 + L-Xylulose 5-phosphate in the cytosol. 3-keto-L-gulonate 6-phosphate decarboxylase (EC 4.1.1.85), no gene assigned.
- L-Xylulose 5-phosphate → L-Ribulose 5-phosphate in the cytosol. L-xylulose 5-phosphate 3-epimerase (EC 5.1.3.22), encoded by WP_067934440.1.
- H2O + 6pgg c → D-Glucose 6-phosphate + D-Glucose in the cytosol. 6-phospho-beta-glucosidase, encoded by WP_067929964.1.
- D-Glucose 1-phosphate ⇌ D-Glucose 6-phosphate in the cytosol. Phosphoglucomutase (EC 5.4.2.5), encoded by WP_067934817.1 or WP_067935876.1.
- D-Glucose ⇌ D-Fructose in the cytosol. Xylose isomerase (EC 5.3.1.5), encoded by WP_067935702.1.
- ATP + D-Fructose → ADP + D-Fructose 6-phosphate + H+ in the cytosol. Hexokinase (D-fructose:ATP) (EC 2.7.1.4), encoded by WP_067935144.1 or WP_083521097.1.
- H2O + Cyclic diguanosine monophosphate → H+ + 5-Phosphoguanylyl(3->5)guanosine in the cytosol. 3,5-cyclic-nucleotide phosphodiesterase, encoded by WP_067930256.1 or WP_067931772.1 or WP_067932027.1 or WP_067933516.1 or WP_067933840.1 or WP_067934970.1 or WP_083521289.1.
- Cytidine + H2O → Cytosine + D-Ribose in the cytosol. Cytidine hydrolase (EC 3.2.2.8), encoded by WP_067931176.1.
- ATP + D-Fructose 1-phosphate → ADP + D-Fructose 1,6-bisphosphate + H+ in the cytosol. Fructose-1-phosphate kinase (EC 2.7.1.56), encoded by WP_067933993.1.
- L-Galactonate + NAD+ → H+ + NADH + D-Tagaturonate in the cytosol. L-galactonate oxidoreductase (EC 1.1.1.), encoded by WP_067932455.1 or WP_067934082.1 or WP_067937086.1.
- D-Altronate + NAD+ ⇌ H+ + NADH + D-Tagaturonate in the cytosol. Tagaturonate reductase (EC 1.1.1.58), encoded by WP_067934069.1.
- H2O + Melibiose → D-Galactose + D-Glucose in the cytosol. A-galactosidase (melibiose) (EC 3.2.1.22), encoded by WP_067929964.1 or WP_067933208.1.
- ATP + D-Galactose ⇌ ADP + Alpha-D-Galactose 1-phosphate + H+ in the cytosol. Galactokinase (EC 2.7.1.6), encoded by WP_067932227.1.
- Alpha-D-Galactose 1-phosphate + UDPglucose ⇌ D-Glucose 1-phosphate + UDPgalactose in the cytosol. UDPglucose--hexose-1-phosphate uridylyltransferase (EC 2.7.7.12), no gene assigned.
- Maltopentaose + Phosphate ⇌ D-Glucose 1-phosphate + Maltotetraose in the cytosol. Maltodextrin phosphorylase (maltopentaose) (EC 2.4.1.1), no gene assigned.
- Maltohexaose + Phosphate ⇌ D-Glucose 1-phosphate + Maltopentaose in the cytosol. Maltodextrin phosphorylase (maltohexaose) (EC 2.4.1.1), no gene assigned.
- Maltoheptaose + Phosphate ⇌ D-Glucose 1-phosphate + Maltohexaose in the cytosol. Maltodextrin phosphorylase (maltoheptaose) (EC 2.4.1.1), no gene assigned.
- H2O + Maltohexaose → D-Glucose + Maltopentaose in the cytosol. Maltodextrin glucosidase (maltohexaose) (EC 3.2.1.20), encoded by WP_067933208.1.
- H2O + Maltopentaose → D-Glucose + Maltotetraose in the cytosol. Maltodextrin glucosidase (maltopentaose) (EC 3.2.1.74), encoded by WP_067933208.1.
- H2O + Maltotetraose → D-Glucose + Maltotriose in the cytosol. Maltodextrin glucosidase (maltotetraose), encoded by WP_067933208.1.
- Maltose + Maltotriose → D-Glucose + Maltotetraose in the cytosol. Amylomaltase (maltotriose) (EC 2.4.1.25), no gene assigned.
- H2O + Maltotriose → D-Glucose + Maltose in the cytosol. Maltodextrin glucosidase (maltotriose) (EC 3.2.1.20), encoded by WP_067933208.1.
- UDPglucose ⇌ UDPgalactose in the cytosol. UDPglucose 4-epimerase (EC 5.1.3.2), encoded by WP_067930507.1 or WP_067932225.1 or WP_067936902.1.
- Galactitol 1-phosphate + NAD+ ⇌ H+ + NADH + D-Tagatose 6-phosphate in the cytosol. Galactitol-1-phosphate dehydrogenase (EC 1.1.1.251, 1.1.1.), encoded by WP_067932455.1 or WP_083521252.1.
- ATP + D-Tagatose 6-phosphate → ADP + H+ + D-Tagatose 1,6-biphosphate in the cytosol. Phosphofructokinase (EC 2.7.1.56), encoded by WP_067933993.1 or WP_083520903.1.
- D-Tagatose 1,6-biphosphate ⇌ Dihydroxyacetone phosphate + Glyceraldehyde 3-phosphate in the cytosol. Tagatose-bisphosphate aldolase (EC 4.1.2.40), no gene assigned.
- L-Rhamnulose 1-phosphate ⇌ Dihydroxyacetone phosphate + L-Lactaldehyde in the cytosol. Rhamnulose-1-phosphate aldolase (EC 4.1.2.19), encoded by WP_067936911.1.
- H2O + L-Lactaldehyde + NAD+ → 2 H+ + L-Lactate + NADH in the cytosol. Lactaldehyde dehydrogenase (EC 1.2.1.22), encoded by WP_067933912.1.
- D-Glucuronate ⇌ D-Fructuronate in the cytosol. Glucuronate isomerase (D-glucuronate) (EC 5.3.1.12), no gene assigned.
- D-Mannonate + NAD+ ⇌ D-Fructuronate + H+ + NADH in the cytosol. Mannonate oxidoreductase (EC 1.1.1.57), no gene assigned.
- (3S)-3-Hydroxyadipyl-CoA + NAD+ ⇌ H+ + NADH + 3-Oxoadipyl-CoA in the cytosol. 3-hydroxyadipyl-CoA dehydrogenase (NAD+) (EC 1.1.1.35), no gene assigned.
- Hydroxypyruvate ⇌ 2-Hydroxy-3-oxopropanoate in the cytosol. Hydroxypyruvate isomerase (EC 5.3.1.22), no gene assigned.
- 2-Hydroxy-3-oxopropanoate + H+ + NADH ⇌ (R)-Glycerate + NAD+ in the cytosol. Tartronate semialdehyde reductase (EC 1.1.1.60), encoded by WP_083521312.1.
- H+ + Hydroxypyruvate + NADH → (R)-Glycerate + NAD+ in the cytosol. Hydroxypyruvate reductase (NADH) (EC 1.1.1.81), encoded by WP_067936351.1 or WP_083520984.1.
- Myo-Inositol + NADP+ ⇌ H+ + NADPH + 2-Inosose in the cytosol. Ketoinositol reductase, encoded by WP_067935079.1 or WP_083521280.1.
- H2O + Lactose → D-Galactose + D-Glucose in the cytosol. B-galactosidase (EC 3.2.1.23), encoded by WP_067932244.1.
- D-Malate + NAD+ → CO2 + NADH + Pyruvate in the cytosol. Malate decarboxylating oxidoreductase (decarboxylating) (EC 1.1.1.83), encoded by WP_067928694.1 or WP_067932673.1.
- H2O + Oxaloacetate + Propanoyl-CoA → 2-Methylcitrate + CoA + H+ in the cytosol. 2-methylcitrate synthase (EC 2.3.3.5), encoded by WP_067933832.1.
- 2-Methylcitrate → Cis-2-Methylaconitate + H2O in the cytosol. 2-methylcitrate dehydratase (EC 4.2.1.79), encoded by WP_067933828.1.
- Cis-2-Methylaconitate + H2O ⇌ Methylisocitrate in the cytosol. 2-methylisocitrate dehydratase (EC 4.2.1.99), encoded by WP_067931737.1.
- H2O + Maltoheptaose → D-Glucose + Maltohexaose in the cytosol. Maltodextrin glucosidase (maltoheptaose) (EC 3.2.1.20), encoded by WP_067933208.1.
- D-Mannonate → 2-Dehydro-3-deoxy-D-gluconate + H2O in the cytosol. D-mannonate hydrolyase (EC 4.2.1.8), encoded by WP_067934074.1.
- H2O + 2-Oxopent-4-enoate → 4-Hydroxy-2-oxopentanoate in the cytosol. 2-oxopent-4-enoate hydratase (EC 4.2.1.80), encoded by WP_067935920.1 or WP_083521246.1.
- 4-Hydroxy-2-oxopentanoate → Acetaldehyde + Pyruvate in the cytosol. 4-hydroxy-2-oxopentanoate aldolase (EC 4.1.3.39), encoded by WP_067935923.1.
- Acetaldehyde + H2O + NAD+ → Acetate + 2 H+ + NADH in the cytosol. Aldehyde dehydrogenase (acetaldehyde, NAD) (EC 1.2.1.5), encoded by WP_067933912.1.
- ATP + CoA + Phenylacetic acid → AMP + Phenylacetyl-CoA + Diphosphate in the cytosol. Phenylacetate-CoA ligase (EC 6.2.1.30), encoded by WP_083520885.1 or WP_083521247.1.
- 2-Phosphoglycolate + H2O → Glycolate + Phosphate in the cytosol. Phosphoglycolate phosphatase (EC 3.1.3.18), encoded by WP_067931810.1 or WP_067932667.1 or WP_083521098.1.
- Glycolate + Ubiquinone-8 → Glyoxylate + Ubiquinol-8 in the cytosol. Glycolate oxidase, encoded by WP_067934646.1 and WP_067934648.1 and WP_083521147.1.
- Glycolate + Menaquinone 8 → Glyoxylate + Menaquinol 8 in the cytosol. Glycolate oxidase, encoded by WP_067934646.1 and WP_067934648.1 and WP_083521147.1.
- 2-Demethylmenaquinone 8 + Glycolate → 2-Demethylmenaquinol 8 + Glyoxylate in the cytosol. Glycolate oxidase, encoded by WP_067934646.1 and WP_067934648.1 and WP_083521147.1.
- D-Mannose 1-phosphate ⇌ D-Mannose 6-phosphate in the cytosol. Phosphomannomutase (EC 5.4.2.8), encoded by WP_067934755.1.
- H2O + D-Mannose 6-phosphate → D-Mannose + Phosphate in the cytosol. Mannose 6-phosphate phosphatase, encoded by WP_083520973.1.
- 2-Deoxy-D-ribose 1-phosphate ⇌ 2-Deoxy-D-ribose 5-phosphate in the cytosol. Phosphopentomutase 2 (deoxyribose) (EC 5.4.2.7), no gene assigned.
- 2-Deoxy-D-ribose 5-phosphate → Acetaldehyde + Glyceraldehyde 3-phosphate in the cytosol. Deoxyribose-phosphate aldolase (EC 4.1.2.4), encoded by WP_067931192.1.
- L-Rhamnose ⇌ L-Rhamnulose in the cytosol. L-rhamnose isomerase (EC 5.3.1.14), encoded by WP_067934172.1.
- ATP + L-Rhamnulose → ADP + H+ + L-Rhamnulose 1-phosphate in the cytosol. Rhamnulokinase (EC 2.7.1.5), encoded by WP_083521095.1.
- 2-Oxoglutarate + O2 + Taurine → Aminoacetaldehyde + CO2 + H+ + Sulfite + Succinate in the cytosol. Taurine dioxygenase (EC 1.14.11.17), encoded by WP_067930271.1.
- H2O + Uridine → D-Ribose + Uracil in the cytosol. Uridine hydrolase (EC 3.2.2.3), encoded by WP_067931176.1.
- (S)-3-Methyl-2-oxopentanoate + CoA + Ferredoxin (oxidized form 4:2) ⇌ CO2 + H+ + 2-Methylbutanoyl-CoA + Ferredoxin (reduced form 4:2) in the cytosol. 3-methyl-2-oxopentanoate dehydrogenase (ferredoxin), no gene assigned.
- D-Xylose ⇌ D-Xylulose in the cytosol. Xylose isomerase (EC 5.3.1.5), encoded by WP_067935702.1.
- ATP + D-Xylulose → ADP + H+ + D-Xylulose 5-phosphate in the cytosol. Xylulokinase (EC 2.7.1.17), encoded by WP_067934061.1 or WP_067935681.1.
- Formyl-CoA + Oxalate ⇌ Formate + Oxalyl-CoA in the cytosol. Formyl-CoA Transferase (EC 2.8.3.16), encoded by WP_067935106.1.
- H+ + Oxalyl-CoA → CO2 + Formyl-CoA in the cytosol. Oxalyl-CoA decarboxylase (EC 4.1.1.8), no gene assigned.

Subsystem: Alternate Carbon Metabolism